MapMan bin: RNA biosynthesis > RNA polymerase II-dependent transcription > transcription co-activation > MEDIATOR complex > head module > component MED30
Species: Spirodela polyrhiza
Database: MapMan bin assignment (PLAZA 5.0)
Identifier: 15.3.4.4.1.10
Parent bin: RNA biosynthesis > RNA polymerase II-dependent transcription > transcription co-activation > MEDIATOR complex > head module

Genes assigned to this bin (1):
- Spipo7G0047700
